Pyruvate metabolism - Nocardia yamanashiensis
KEGG pathway nya00620
Organism: Nocardia yamanashiensis (Prokaryotes > Bacteria > Actinomycetota > Nocardia)
Projected from a reference pathway through KEGG orthologs, so not all of it need apply to this organism.
Class: Metabolism > Carbohydrate metabolism

## Pyruvate oxidation, pyruvate => acetyl-CoA (module M00307, complete in this genome)
1) Pyruvate + Thiamin diphosphate => 2-(alpha-Hydroxyethyl)thiamine diphosphate. Pyruvate + Thiamin diphosphate <=> 2-(alpha-Hydroxyethyl)thiamine diphosphate + CO2 (R00014, EC 1.2.4.1). Catalysed by pyruvate dehydrogenase E1 component: aceE (LTV02_18050).
2) 2-(alpha-Hydroxyethyl)thiamine diphosphate + Enzyme N6-(lipoyl)lysine <=> [Dihydrolipoyllysine-residue acetyltransferase] S-acetyldihydrolipoyllysine + Thiamin diphosphate (R03270, EC 1.2.4.1). Catalysed by pyruvate dehydrogenase E1 component: aceE.
3) [Dihydrolipoyllysine-residue acetyltransferase] S-acetyldihydrolipoyllysine <=> Acetyl-CoA + Enzyme N6-(dihydrolipoyl)lysine. Acetyl-CoA + Enzyme N6-(dihydrolipoyl)lysine <=> CoA + [Dihydrolipoyllysine-residue acetyltransferase] S-acetyldihydrolipoyllysine (R02569, EC 2.3.1.12). Catalysed by pyruvate dehydrogenase E2 component (dihydrolipoyllysine-residue acetyltransferase): sucB (LTV02_17390).
- Alternative to steps 1-3: Pyruvate => Acetyl-CoA. Pyruvate + CoA + NAD+ <=> Acetyl-CoA + CO2 + NADH + H+ (R00209, EC 1.2.1.104). Catalysed by pyruvate dehydrogenase E1 component: aceE; dihydrolipoyl dehydrogenase: lpdA (LTV02_25175); pyruvate dehydrogenase E2 component (dihydrolipoyllysine-residue acetyltransferase): sucB. Alternatively: 2 Reduced ferredoxin + Acetyl-CoA + CO2 + 2 H+ <=> 2 Oxidized ferredoxin + Pyruvate + CoA (R01196, EC 1.2.7.11). Catalysed by 2-oxoglutarate/2-oxoacid ferredoxin oxidoreductase subunit alpha: LTV02_06395; 2-oxoglutarate/2-oxoacid ferredoxin oxidoreductase subunit beta: LTV02_06400.
4) Enzyme N6-(dihydrolipoyl)lysine <=> Enzyme N6-(lipoyl)lysine. Enzyme N6-(dihydrolipoyl)lysine + NAD+ <=> Enzyme N6-(lipoyl)lysine + NADH + H+ (R07618, EC 1.8.1.4). Catalysed by dihydrolipoyl dehydrogenase: lpdA.

## Phosphate acetyltransferase-acetate kinase pathway, acetyl-CoA => acetate (module M00579, complete in this genome)
1) Acetyl-CoA <=> Acetyl phosphate. Acetyl-CoA + Orthophosphate <=> CoA + Acetyl phosphate (R00230, EC 2.3.1.8). Catalysed by phosphate acetyltransferase: pta (LTV02_33375).
2) Acetyl phosphate <=> Acetate. ATP + Acetate <=> ADP + Acetyl phosphate (R00315, EC 2.7.2.1). Catalysed by acetate kinase: LTV02_33380.

## CAM (Crassulacean acid metabolism), dark (module M00168, complete in this genome)
1) Phosphoenolpyruvate + CO2 => Oxaloacetate. Orthophosphate + Oxaloacetate <=> H2O + Phosphoenolpyruvate + CO2 (R00345, EC 4.1.1.31). Catalysed by phosphoenolpyruvate carboxylase: ppc (LTV02_03655).
2) Oxaloacetate <=> (S)-Malate. (S)-Malate + NAD+ <=> Oxaloacetate + NADH + H+ (R00342, EC 1.1.1.37). Catalysed by malate dehydrogenase: LTV02_06360.

## Further reactions
- Pyruvate <=> Phosphoenolpyruvate. ATP + Pyruvate + Orthophosphate <=> AMP + Phosphoenolpyruvate + Diphosphate (R00206, EC 2.7.9.1). Catalysed by pyruvate, orthophosphate dikinase: LTV02_38510.
- Pyruvate <=> Phosphoenolpyruvate. ATP + Pyruvate + H2O <=> AMP + Phosphoenolpyruvate + Orthophosphate (R00199, EC 2.7.9.2). Catalysed by pyruvate, water dikinase: LTV02_18460.
- Phosphoenolpyruvate => Pyruvate. ATP + Pyruvate <=> ADP + Phosphoenolpyruvate (R00200, EC 2.7.1.40). Catalysed by pyruvate kinase: pyk (LTV02_35185).
- Acetyl phosphate => Acetate. Acetyl phosphate + H2O <=> Acetate + Orthophosphate (R00317, EC 3.6.1.7). Catalysed by acylphosphatase: LTV02_01180.
- Acetate <=> Acetyl adenylate. ATP + Acetate <=> Diphosphate + Acetyl adenylate (R00316, EC 6.2.1.1). Catalysed by acetyl-CoA synthetase: acs (LTV02_34755), LTV02_19205, LTV02_23480, acs (LTV02_29585).
- Acetyl adenylate <=> Acetyl-CoA. Acetyl adenylate + CoA <=> AMP + Acetyl-CoA (R00236, EC 6.2.1.1). Catalysed by acetyl-CoA synthetase: acs, LTV02_19205, LTV02_23480.
- Acetyl-CoA => Acetoacetyl-CoA. 2 Acetyl-CoA <=> CoA + Acetoacetyl-CoA (R00238, EC 2.3.1.9). Catalysed by acetyl-CoA C-acetyltransferase: LTV02_36110, LTV02_37550, LTV02_15330, LTV02_15340, LTV02_21955, LTV02_28690, LTV02_28705, LTV02_28780, LTV02_30165, LTV02_32025, LTV02_32825.
- Acetyl-CoA => (S)-Malate. (S)-Malate + CoA <=> Acetyl-CoA + H2O + Glyoxylate (R00472, EC 2.3.3.9). Catalysed by malate synthase: LTV02_14255.
- (S)-Malate <=> Pyruvate. (S)-Malate + NAD+ <=> Pyruvate + CO2 + NADH + H+ (R00214, EC 1.1.1.38). Catalysed by malate dehydrogenase (oxaloacetate-decarboxylating): LTV02_21090.
- Pyruvate => Oxaloacetate. ATP + Pyruvate + HCO3- <=> ADP + Orthophosphate + Oxaloacetate (R00344, EC 6.4.1.1). Catalysed by pyruvate carboxylase: LTV02_01100.
- Pyruvate => Acetate. Pyruvate + Ubiquinone + H2O <=> Acetate + Ubiquinol + CO2 (R03145, EC 1.2.5.1). Catalysed by pyruvate dehydrogenase (quinone): LTV02_15910, LTV02_23550.
- Acetyl-CoA => Malonyl-CoA. ATP + Acetyl-CoA + HCO3- <=> ADP + Orthophosphate + Malonyl-CoA (R00742, EC 6.4.1.2). Catalysed by acetyl-CoA/propionyl-CoA/long-chain acyl-CoA carboxylase, biotin carboxylase, biotin carboxyl carrier protein: LTV02_25835; acetyl-CoA/propionyl-CoA carboxylase carboxyl transferase subunit: LTV02_18075.
- Acetyl-CoA => alpha-Isopropylmalate. alpha-Isopropylmalate + CoA <=> Acetyl-CoA + 3-Methyl-2-oxobutanoic acid + H2O (R01213, EC 2.3.3.13). Catalysed by 2-isopropylmalate synthase: leuA (LTV02_30055).
- Phosphoenolpyruvate => Pyruvate. Nucleoside triphosphate + Pyruvate <=> NDP + Phosphoenolpyruvate (R02320, EC 2.7.1.40). Catalysed by pyruvate kinase: pyk.
- Oxaloacetate <=> Phosphoenolpyruvate. GTP + Oxaloacetate <=> GDP + Phosphoenolpyruvate + CO2 (R00431, EC 4.1.1.32). Catalysed by phosphoenolpyruvate carboxykinase (GTP): LTV02_11740, LTV02_32735.
- Oxaloacetate <=> Phosphoenolpyruvate. ITP + Oxaloacetate <=> IDP + Phosphoenolpyruvate + CO2 (R00726, EC 4.1.1.32). Catalysed by phosphoenolpyruvate carboxykinase (GTP): LTV02_11740, LTV02_32735.
- (S)-Malate <=> Fumarate. (S)-Malate <=> Fumarate + H2O (R01082, EC 4.2.1.2). Catalysed by fumarate hydratase, class I: LTV02_13825; fumarate hydratase, class II: LTV02_21645.
- (S)-Malate <=> Oxaloacetate. (S)-Malate + FAD <=> Oxaloacetate + FADH2 (R01257, EC 1.1.5.4). Catalysed by malate dehydrogenase (quinone): mqo (LTV02_01850), mqo (LTV02_10435), mqo (LTV02_24165).
- (S)-Lactate => Acetate. (S)-Lactate + Oxygen <=> Acetate + CO2 + H2O (R00319, EC 1.13.12.4). Catalysed by lactate 2-monooxygenase: LTV02_29740, LTV02_30520.
- Ethanol <=> Acetaldehyde. Ethanol + NADP+ <=> Acetaldehyde + NADPH + H+ (R00746, EC 1.1.1.2). Catalysed by alcohol dehydrogenase (NADP+): LTV02_24935.
- Acetaldehyde <=> Acetyl-CoA. Acetaldehyde + CoA + NAD+ <=> Acetyl-CoA + NADH + H+ (R00228, EC 1.2.1.10). Catalysed by acetaldehyde dehydrogenase: LTV02_28935.
- Acetaldehyde <=> Acetate. Acetaldehyde + NAD+ + H2O <=> Acetate + NADH + H+ (R00710, EC 1.2.1.3). Catalysed by aldehyde dehydrogenase (NAD+): LTV02_08665, LTV02_23000, LTV02_29795, LTV02_32745.
- Acetaldehyde <=> Acetate. Acetaldehyde + NADP+ + H2O <=> Acetate + NADPH + H+ (R00711, EC 1.2.1.-). Catalysed by aldehyde dehydrogenase: LTV02_37420.
- Ethanol <=> Acetaldehyde. Ethanol + NAD+ <=> Acetaldehyde + NADH + H+ (R00754, EC 1.1.1.1). Catalysed by alcohol dehydrogenase: LTV02_07670; alcohol dehydrogenase, propanol-preferring: LTV02_22035.

## Modules complete in this genome
- Phosphate acetyltransferase-acetate kinase pathway, acetyl-CoA => acetate (M00579)
- CAM (Crassulacean acid metabolism), dark (M00168)
- Pyruvate oxidation, pyruvate => acetyl-CoA (M00307)
